Gut microbiome atlas model msp_1405: Citrate cycle (TCA cycle)
Organism: unclassified Lachnospiraceae (metagenomic species pangenome msp_1405)
6 reactions.
The model file names no subsystems; reactions are grouped by the subsystem or pathway that their identifiers have in BiGG, VMH, KEGG or MetaCyc, so a group may be only a fragment of its pathway.

- ATP + Pyruvate + H2CO3 <=> ADP + Phosphate + Oxaloacetate + H+ in the cytosol. Pyruvate:carbon-dioxide ligase (ADP-forming) (EC 6.4.1.1), no gene assigned.
- H2O + Acetyl-CoA + Oxaloacetate => CoA + H+ + Citrate in the cytosol. Citrate oxaloacetate-lyase ((pro-3S)-CH2COO- -> acetyl-CoA) (EC 2.3.3.1, 2.3.3.3, 4.1.3.7), no gene assigned.
- Citrate <=> H2O + cis-Aconitate in the cytosol. citrate hydro-lyase (EC 4.2.1.3, 4.2.1.4), no gene assigned.
- Isocitrate <=> H2O + cis-Aconitate in the cytosol. isocitrate hydro-lyase (EC 4.2.1.3), no gene assigned.
- L-Malate <=> H2O + Fumarate in the cytosol. (S)-Malate hydro-lyase (EC 4.2.1.2), no gene assigned.
- Succinate + Q <=> Fumarate + QH2 in the cytosol. Succinate:ubiquinone oxidoreductase (EC 1.3.5.1), no gene assigned.